One subsystem of EMBL GEMs Sulfitobacter guttiformis KCTC 32187, a genome-scale metabolic model of Sulfitobacter guttiformis KCTC 32187: 3 reactions and 6 genes.
The model file names no subsystems; reactions are grouped by the subsystem or pathway that their identifiers have in BiGG, VMH, KEGG or MetaCyc, so a group may be only a fragment of its pathway.

- H2 + O2 + Phenylacetyl-CoA => 1,2-Dihydroxy-1,2-dihydrophenylacetyl-CoA in the cytosol. Phenylacetyl-CoA oxygenase/reductase, encoded by WP_025061927.1 and WP_025061928.1 and WP_025061929.1 and WP_025061930.1 and WP_025061931.1.
- H+ + L-Phenylalanine => CO2 + Phenethylamine in the cytosol. L-Phenylalanine carboxy-lyase (EC 4.1.1.53), encoded by WP_025063698.1.
- H2O + O2 + Phenethylamine => Hydrogen peroxide + Ammonium + Phenylacetaldehyde in the cytosol. Phenethylamine oxidase (EC 1.4.3.6), no gene assigned.

Genes: WP_025061927.1, WP_025061928.1, WP_025061929.1, WP_025061930.1, WP_025061931.1, WP_025063698.1

Subsystem: Phenylalanine metabolism